Glycerophospholipid metabolism in Octadecabacter arcticus 238
Subsystem of EMBL GEMs Octadecabacter arcticus 238, a genome-scale metabolic model of Octadecabacter arcticus 238. It holds 104 reactions and 15 genes.
The model file names no subsystems; reactions are grouped by the subsystem or pathway that their identifiers have in BiGG, VMH, KEGG or MetaCyc, so a group may be only a fragment of its pathway.

1. 2-acyl-glycerophospho-ethanolamine acyltransferase (n-C12:0) (2AGPEAT120)
   2-Acyl-sn-glycero-3-phosphoethanolamine (n-C12:0) + ATP + Dodecanoate (n-C12:0) → AMP + Phosphatidylethanolamine (didodecanoyl, n-C12:0) + Diphosphate  (cytosol)

2. 2-acyl-glycerophospho-ethanolamine acyltransferase (n-C14:0) (2AGPEAT140)
   2-Acyl-sn-glycero-3-phosphoethanolamine (n-C14:0) + ATP + Tetradecanoate (n-C14:0) → AMP + Phosphatidylethanolamine (ditetradecanoyl, n-C14:0) + Diphosphate  (cytosol)

3. 2-acyl-glycerophospho-ethanolamine acyltransferase (n-C16:0) (2AGPEAT160), EC 2.3.1.40
   2-Acyl-sn-glycero-3-phosphoethanolamine (n-C16:0) + ATP + Hexadecanoate (n-C16:0) → AMP + Phosphatidylethanolamine (dihexadecanoyl, n-C16:0) + Diphosphate  (cytosol)

4. 2-acyl-glycerophospho-ethanolamine acyltransferase (n-C16:1) (2AGPEAT161)
   2-Acyl-sn-glycero-3-phosphoethanolamine (n-C16:1) + ATP + Hexadecenoate (n-C16:1) → AMP + Phosphatidylethanolamine (dihexadec-9enoyl, n-C16:1) + Diphosphate  (cytosol)

5. 2-acyl-glycerophospho-ethanolamine acyltransferase (n-C18:0) (2AGPEAT180), EC 2.3.1.40
   2-Acyl-sn-glycero-3-phosphoethanolamine (n-C18:0) + ATP + Octadecanoate (n-C18:0) → AMP + Phosphatidylethanolamine (dioctadecanoyl, n-C18:0) + Diphosphate  (cytosol)

6. 2-acyl-glycerophospho-ethanolamine acyltransferase (n-C18:1) (2AGPEAT181)
   2-Acyl-sn-glycero-3-phosphoethanolamine (n-C18:1) + ATP + Octadecenoate (n-C18:1) → AMP + Phosphatidylethanolamine (dioctadec-11-enoyl, n-C18:1) + Diphosphate  (cytosol)

7. Acyl-(acyl carrier protein):phosphate acyltransferase (C12:0) (ACPPAT120)
   Dodecanoyl-ACP (n-C12:0ACP) + H+ + Phosphate → Acyl carrier protein + Dodecanoly-phosphate (n-C12:0)  (cytosol)
   Genes: WP_015495451.1 or (WP_015494476.1 and WP_015495451.1)

8. Acyl-phosphate:glycerol-3-phosphate acyltransferase (C12:0) (APG3PAT120)
   Dodecanoly-phosphate (n-C12:0) + Glycerol 3-phosphate → 1-dodecanoyl-sn-glycerol 3-phosphate + H+ + Phosphate  (cytosol)
   Genes: WP_015496692.1

9. 1-tetradecanoyl-sn-glycerol 3-phosphate O-acyltransferase (n-C12:0) (AGPAT120), EC 2.3.1.51
   1-dodecanoyl-sn-glycerol 3-phosphate + Dodecanoyl-ACP (n-C12:0ACP) → Acyl carrier protein + 1,2-didodecanoyl-sn-glycerol 3-phosphate  (cytosol)
   Genes: WP_015494687.1

10. CDP-diacylglycerol synthetase (n-C12:0) (DASYN120), EC 2.7.7.41
   CTP + H+ + 1,2-didodecanoyl-sn-glycerol 3-phosphate → CDP-1,2-didodecanoylglycerol + Diphosphate  (cytosol)
   Genes: WP_015495346.1 or WP_015496109.1

11. Phosphatidylglycerol synthase (n-C12:0) (PGSA120), EC 2.7.8.5
   CDP-1,2-didodecanoylglycerol + Glycerol 3-phosphate → CMP + H+ + Phosphatidylglycerophosphate (didodecanoyl, n-C12:0)  (cytosol)
   Genes: WP_015496727.1

12. Phosphatidylglycerol phosphate phosphatase (n-C14:0) (PGPP120), EC 3.1.3.27
   H2O + Phosphatidylglycerophosphate (didodecanoyl, n-C12:0) → Phosphatidylglycerol (didodecanoyl, n-C12:0) + Phosphate  (cytosol)
   Genes: WP_015495147.1

13. Acyl-(acyl carrier protein):phosphate acyltransferase (C14:0) (ACPPAT140)
   H+ + Myristoyl-ACP (n-C14:0ACP) + Phosphate → Acyl carrier protein + Tetradecanoyl-phosphate (n-C14:0)  (cytosol)
   Genes: WP_015495451.1 or (WP_015494476.1 and WP_015495451.1)

14. Acyl-phosphate:glycerol-3-phosphate acyltransferase (C14:0) (APG3PAT140)
   Glycerol 3-phosphate + Tetradecanoyl-phosphate (n-C14:0) → 1-tetradecanoyl-sn-glycerol 3-phosphate + H+ + Phosphate  (cytosol)
   Genes: WP_015496692.1

15. 1-tetradecanoyl-sn-glycerol 3-phosphate O-acyltransferase (n-C14:0) (AGPAT140), EC 2.3.1.51
   1-tetradecanoyl-sn-glycerol 3-phosphate + Myristoyl-ACP (n-C14:0ACP) → Acyl carrier protein + 1,2-ditetradecanoyl-sn-glycerol 3-phosphate  (cytosol)
   Genes: WP_015494687.1

16. CDP-diacylglycerol synthetase (n-C14:0) (DASYN140), EC 2.7.7.41
   CTP + H+ + 1,2-ditetradecanoyl-sn-glycerol 3-phosphate → CDP-1,2-ditetradecanoylglycerol + Diphosphate  (cytosol)
   Genes: WP_015495346.1 or WP_015496109.1

17. Phosphatidylglycerol synthase (n-C14:0) (PGSA140)
   CDP-1,2-ditetradecanoylglycerol + Glycerol 3-phosphate → CMP + H+ + Phosphatidylglycerophosphate (ditetradecanoyl, n-C14:0)  (cytosol)
   Genes: WP_015496727.1

18. Phosphatidylglycerol phosphate phosphatase (n-C14:0) (PGPP140)
   H2O + Phosphatidylglycerophosphate (ditetradecanoyl, n-C14:0) → Phosphatidylglycerol (ditetradecanoyl, n-C14:0) + Phosphate  (cytosol)
   Genes: WP_015495147.1

19. Acyl-(acyl carrier protein):phosphate acyltransferase (C14:1) (ACPPAT141)
   H+ + Phosphate + Cis-tetradec-7-enoyl-[acyl-carrier protein] (n-C14:1) → Acyl carrier protein + Tetradecanoyl-phosphate (n-C14:1)  (cytosol)
   Genes: WP_015495451.1 or (WP_015494476.1 and WP_015495451.1)

20. Acyl-phosphate:glycerol-3-phosphate acyltransferase (C14:1) (APG3PAT141)
   Glycerol 3-phosphate + Tetradecanoyl-phosphate (n-C14:1) → 1-tetradec-7-enoyl-sn-glycerol 3-phosphate + H+ + Phosphate  (cytosol)
   Genes: WP_015496692.1

21. 1-tetradec-7-enoyl-sn-glycerol 3-phosphate O-acyltransferase (n-C14:1) (AGPAT141), EC 2.3.1.51
   1-tetradec-7-enoyl-sn-glycerol 3-phosphate + Cis-tetradec-7-enoyl-[acyl-carrier protein] (n-C14:1) → Acyl carrier protein + 1,2-ditetradec-7-enoyl-sn-glycerol 3-phosphate  (cytosol)
   Genes: WP_015494687.1

22. CDP-diacylglycerol synthetase (n-C14:1) (DASYN141), EC 2.7.7.41
   CTP + H+ + 1,2-ditetradec-7-enoyl-sn-glycerol 3-phosphate → CDP-1,2-ditetradec-7-enoylglycerol + Diphosphate  (cytosol)
   Genes: WP_015495346.1 or WP_015496109.1

23. Phosphatidylglycerol synthase (n-C14:1) (PGSA141)
   CDP-1,2-ditetradec-7-enoylglycerol + Glycerol 3-phosphate → CMP + H+ + Phosphatidylglycerophosphate (ditetradec-7-enoyl, n-C14:1)  (cytosol)
   Genes: WP_015496727.1

24. Phosphatidylglycerol phosphate phosphatase (n-C14:1) (PGPP141)
   H2O + Phosphatidylglycerophosphate (ditetradec-7-enoyl, n-C14:1) → Phosphatidylglycerol (ditetradec-7-enoyl, n-C14:1) + Phosphate  (cytosol)
   Genes: WP_015495147.1

25. Phosphatidylserine syntase (n-C14:1) (PSSA141)
   CDP-1,2-ditetradec-7-enoylglycerol + L-Serine → CMP + H+ + Phosphatidylserine (ditetradec-7-enoyl, n-C14:1)  (cytosol)

26. Phosphatidylserine decarboxylase (n-C14:1) (PSD141)
   H+ + Phosphatidylserine (ditetradec-7-enoyl, n-C14:1) → CO2 + Phosphatidylethanolamine (ditetradec-7-enoyl, n-C14:1)  (cytosol)

27. Acyl-(acyl carrier protein):phosphate acyltransferase (C16:0) (ACPPAT160)
   H+ + Palmitoyl-ACP (n-C16:0ACP) + Phosphate → Acyl carrier protein + Hexadecanoyl-phosphate (n-C16:0)  (cytosol)
   Genes: WP_015495451.1 or (WP_015494476.1 and WP_015495451.1)

28. Acyl-phosphate:glycerol-3-phosphate acyltransferase (C16:0) (APG3PAT160)
   Glycerol 3-phosphate + Hexadecanoyl-phosphate (n-C16:0) → 1-hexadecanoyl-sn-glycerol 3-phosphate + H+ + Phosphate  (cytosol)
   Genes: WP_015496692.1

29. 1-hexadecanoyl-sn-glycerol 3-phosphate O-acyltransferase (n-C16:0) (AGPAT160), EC 2.3.1.51
   1-hexadecanoyl-sn-glycerol 3-phosphate + Palmitoyl-ACP (n-C16:0ACP) → Acyl carrier protein + 1,2-dihexadecanoyl-sn-glycerol 3-phosphate  (cytosol)
   Genes: WP_015494687.1

30. CDP-diacylglycerol synthetase (n-C16:0) (DASYN160), EC 2.7.7.41
   CTP + H+ + 1,2-dihexadecanoyl-sn-glycerol 3-phosphate → CDP-1,2-dihexadecanoylglycerol + Diphosphate  (cytosol)
   Genes: WP_015495346.1 or WP_015496109.1

31. Phosphatidylglycerol synthase (n-C16:0) (PGSA160), EC 2.7.8.5
   CDP-1,2-dihexadecanoylglycerol + Glycerol 3-phosphate → CMP + H+ + Phosphatidylglycerophosphate (dihexadecanoyl, n-C16:0)  (cytosol)
   Genes: WP_015496727.1

32. Phosphatidylglycerol phosphate phosphatase (n-C16:0) (PGPP160), EC 3.1.3.27
   H2O + Phosphatidylglycerophosphate (dihexadecanoyl, n-C16:0) → Phosphatidylglycerol (dihexadecanoyl, n-C16:0) + Phosphate  (cytosol)
   Genes: WP_015495147.1

33. Acyl-(acyl carrier protein):phosphate acyltransferase (C16:1) (ACPPAT161)
   H+ + Cis-hexadec-9-enoyl-[acyl-carrier protein] (n-C16:1) + Phosphate → Acyl carrier protein + Hexadecanoyl-phosphate (n-C16:1)  (cytosol)
   Genes: WP_015495451.1 or (WP_015494476.1 and WP_015495451.1)

34. Acyl-phosphate:glycerol-3-phosphate acyltransferase (C16:1) (APG3PAT161)
   Glycerol 3-phosphate + Hexadecanoyl-phosphate (n-C16:1) → 1-hexadec-9-enoyl-sn-glycerol 3-phosphate + H+ + Phosphate  (cytosol)
   Genes: WP_015496692.1

35. 1-hexadec-7-enoyl-sn-glycerol 3-phosphate O-acyltransferase (n-C16:1) (AGPAT161), EC 2.3.1.51
   1-hexadec-9-enoyl-sn-glycerol 3-phosphate + Cis-hexadec-9-enoyl-[acyl-carrier protein] (n-C16:1) → Acyl carrier protein + 1,2-dihexadec-9-enoyl-sn-glycerol 3-phosphate  (cytosol)
   Genes: WP_015494687.1

36. CDP-diacylglycerol synthetase (n-C16:1) (DASYN161), EC 2.7.7.41
   CTP + H+ + 1,2-dihexadec-9-enoyl-sn-glycerol 3-phosphate → CDP-1,2-dihexadec-9-enoylglycerol + Diphosphate  (cytosol)
   Genes: WP_015495346.1 or WP_015496109.1

37. Phosphatidylglycerol synthase (n-C16:1) (PGSA161), EC 2.7.8.5
   CDP-1,2-dihexadec-9-enoylglycerol + Glycerol 3-phosphate → CMP + H+ + Phosphatidylglycerophosphate (dihexadec-9-enoyl, n-C16:1)  (cytosol)
   Genes: WP_015496727.1

38. Phosphatidylglycerol phosphate phosphatase (n-C16:1) (PGPP161), EC 3.1.3.27
   H2O + Phosphatidylglycerophosphate (dihexadec-9-enoyl, n-C16:1) → Phosphatidylglycerol (dihexadec-9-enoyl, n-C16:1) + Phosphate  (cytosol)
   Genes: WP_015495147.1

39. Acyl-(acyl carrier protein):phosphate acyltransferase (C18:0) (ACPPAT180)
   H+ + Octadecanoyl-ACP (n-C18:0ACP) + Phosphate → Acyl carrier protein + Octadecanoyl-phosphate (n-C18:0)  (cytosol)
   Genes: WP_015495451.1 or (WP_015494476.1 and WP_015495451.1)

40. Acyl-phosphate:glycerol-3-phosphate acyltransferase (C18:0) (APG3PAT180)
   Glycerol 3-phosphate + Octadecanoyl-phosphate (n-C18:0) → 1-octadecanoyl-sn-glycerol 3-phosphate + H+ + Phosphate  (cytosol)
   Genes: WP_015496692.1

41. 1-octadecanoyl-sn-glycerol 3-phosphate O-acyltransferase (n-C18:0) (AGPAT180), EC 2.3.1.51
   1-octadecanoyl-sn-glycerol 3-phosphate + Octadecanoyl-ACP (n-C18:0ACP) → Acyl carrier protein + 1,2-dioctadecanoyl-sn-glycerol 3-phosphate  (cytosol)
   Genes: WP_015494687.1

42. CDP-diacylglycerol synthetase (n-C18:0) (DASYN180), EC 2.7.7.41
   CTP + H+ + 1,2-dioctadecanoyl-sn-glycerol 3-phosphate → CDP-1,2-dioctadecanoylglycerol + Diphosphate  (cytosol)
   Genes: WP_015495346.1 or WP_015496109.1

43. Phosphatidylglycerol synthase (n-C18:0) (PGSA180), EC 2.7.8.5
   CDP-1,2-dioctadecanoylglycerol + Glycerol 3-phosphate → CMP + H+ + Phosphatidylglycerophosphate (dioctadecanoyl, n-C18:0)  (cytosol)
   Genes: WP_015496727.1

44. Phosphatidylglycerol phosphate phosphatase (n-C18:0) (PGPP180), EC 3.1.3.27
   H2O + Phosphatidylglycerophosphate (dioctadecanoyl, n-C18:0) → Phosphatidylglycerol (dioctadecanoyl, n-C18:0) + Phosphate  (cytosol)
   Genes: WP_015495147.1

45. Acyl-(acyl carrier protein):phosphate acyltransferase (C18:1) (ACPPAT181)
   H+ + Cis-octadec-11-enoyl-[acyl-carrier protein] (n-C18:1) + Phosphate → Acyl carrier protein + Octadecanoyl-phosphate (n-C18:1)  (cytosol)
   Genes: WP_015495451.1 or (WP_015494476.1 and WP_015495451.1)

46. Acyl-phosphate:glycerol-3-phosphate acyltransferase (C18:1) (APG3PAT181)
   Glycerol 3-phosphate + Octadecanoyl-phosphate (n-C18:1) → 1-octadec-11-enoyl-sn-glycerol 3-phosphate + H+ + Phosphate  (cytosol)
   Genes: WP_015496692.1

47. 1-octadec-7-enoyl-sn-glycerol 3-phosphate O-acyltransferase (n-C18:1) (AGPAT181), EC 2.3.1.51
   1-octadec-11-enoyl-sn-glycerol 3-phosphate + Cis-octadec-11-enoyl-[acyl-carrier protein] (n-C18:1) → Acyl carrier protein + 1,2-dioctadec-11-enoyl-sn-glycerol 3-phosphate  (cytosol)
   Genes: WP_015494687.1

48. CDP-diacylglycerol synthetase (n-C18:1) (DASYN181), EC 2.7.7.41
   CTP + H+ + 1,2-dioctadec-11-enoyl-sn-glycerol 3-phosphate → CDP-1,2-dioctadec-11-enoylglycerol + Diphosphate  (cytosol)
   Genes: WP_015495346.1 or WP_015496109.1

49. Phosphatidylglycerol synthase (n-C18:1) (PGSA181), EC 2.7.8.5
   CDP-1,2-dioctadec-11-enoylglycerol + Glycerol 3-phosphate → CMP + H+ + Phosphatidylglycerophosphate (dioctadec-11-enoyl, n-C18:1)  (cytosol)
   Genes: WP_015496727.1

50. Phosphatidylglycerol phosphate phosphatase (n-C18:1) (PGPP181), EC 3.1.3.27
   H2O + Phosphatidylglycerophosphate (dioctadec-11-enoyl, n-C18:1) → Phosphatidylglycerol (dioctadec-11-enoyl, n-C18:1) + Phosphate  (cytosol)
   Genes: WP_015495147.1

51. Aldose reductase (acetol) (ALR4x)
   Acetol + H+ + NADH → (R)-Propane-1,2-diol + NAD+  (cytosol)

52. Diacylglycerol kinase (n-C12:0) (DAGK120)
   1,2-Diacyl-sn-glycerol (didodecanoyl, n-C12:0) + ATP → ADP + H+ + 1,2-didodecanoyl-sn-glycerol 3-phosphate  (cytosol)
   Genes: WP_015496349.1

53. Lysophospholipase L2 (2-acylglycerophosphoethanolamine, n-C14:1) (LPLIPAL2E141)
   2-Acyl-sn-glycero-3-phosphoethanolamine (n-C14:1) + H2O → Sn-Glycero-3-phosphoethanolamine + H+ + Tetradecenoate (n-C14:1)  (cytosol)
   Genes: WP_015495827.1

54. Glycerophosphodiester phosphodiesterase (Glycerophosphoethanolamine) (GPDDA2), EC 3.1.4.46
   Sn-Glycero-3-phosphoethanolamine + H2O → Ethanolamine + Glycerol 3-phosphate + H+  (cytosol)
   Genes: WP_015493657.1

55. Glycerol-3-phosphate acyltransferase (C12:0) (G3PAT120), EC 2.3.1.15
   Dodecanoyl-ACP (n-C12:0ACP) + Glycerol 3-phosphate → 1-dodecanoyl-sn-glycerol 3-phosphate + Acyl carrier protein  (cytosol)
   Genes: WP_015493924.1

56. Glycerol-3-phosphate acyltransferase (C16:0) (G3PAT160), EC 2.3.1.15
   Glycerol 3-phosphate + Palmitoyl-ACP (n-C16:0ACP) → 1-hexadecanoyl-sn-glycerol 3-phosphate + Acyl carrier protein  (cytosol)
   Genes: WP_015493924.1

57. Glycerol-3-phosphate acyltransferase (C16:1) (G3PAT161), EC 2.3.1.15
   Glycerol 3-phosphate + Cis-hexadec-9-enoyl-[acyl-carrier protein] (n-C16:1) → 1-hexadec-9-enoyl-sn-glycerol 3-phosphate + Acyl carrier protein  (cytosol)
   Genes: WP_015493924.1

58. Glycerol-3-phosphate acyltransferase (C18:0) (G3PAT180), EC 2.3.1.15
   Glycerol 3-phosphate + Octadecanoyl-ACP (n-C18:0ACP) → 1-octadecanoyl-sn-glycerol 3-phosphate + Acyl carrier protein  (cytosol)
   Genes: WP_015493924.1

59. Glycerol-3-phosphate acyltransferase (C18:1) (G3PAT181), EC 2.3.1.15
   Glycerol 3-phosphate + Cis-octadec-11-enoyl-[acyl-carrier protein] (n-C18:1) → 1-octadec-11-enoyl-sn-glycerol 3-phosphate + Acyl carrier protein  (cytosol)
   Genes: WP_015493924.1

60. Glycerol-3-phosphate dehydrogenase (NAD) (G3PD1), EC 1.1.1.94
   Glycerol 3-phosphate + NAD+ ⇌ Dihydroxyacetone phosphate + H+ + NADH  (cytosol)
   Genes: WP_015495791.1 or WP_015497055.1

61. Glycerol-3-phosphate dehydrogenase (NADP) (G3PD2_1), EC 1.1.1.94
   Dihydroxyacetone phosphate + H+ + NADPH → Glycerol 3-phosphate + NADP+  (cytosol)
   Genes: WP_015497055.1

62. 2-acyl-glycerophospho-ethanolamine acyltransferase (n-C14:1) (2AGPEAT141)
   2-Acyl-sn-glycero-3-phosphoethanolamine (n-C14:1) + ATP + Tetradecenoate (n-C14:1) → AMP + Phosphatidylethanolamine (ditetradec-7-enoyl, n-C14:1) + Diphosphate  (cytosol)

63. Phosphatidate phosphatase (periplasmic, n-C12:0) (PAPA120pp)
   H2O + 1,2-didodecanoyl-sn-glycerol 3-phosphate → 1,2-Diacyl-sn-glycerol (didodecanoyl, n-C12:0) + Phosphate  (periplasm)

64. Phosphatidylglycerol phosphate phosphatase (periplasm, n-C14:0) (PGPP120pp), EC 3.1.3.27
   H2O + Phosphatidylglycerophosphate (didodecanoyl, n-C12:0) → Phosphatidylglycerol (didodecanoyl, n-C12:0) + Phosphate  (periplasm)
   Genes: WP_015495147.1

65. Phospholipase A2 (phosphatidylglycerol, n-C12:0) (periplasm) (PLIPA2G120pp)
   H2O + Phosphatidylglycerol (didodecanoyl, n-C12:0) → 1-Acyl-sn-glycero-3-phosphoglycerol (n-C12:0) + Dodecanoate (n-C12:0) + H+  (periplasm)

66. Lysophospholipase L1 (2-acylglycerophosphoglycerol, n-C12:0) (periplasm) (LPLIPAL1G120pp)
   1-Acyl-sn-glycero-3-phosphoglycerol (n-C12:0) + H2O → Dodecanoate (n-C12:0) + Glycerophosphoglycerol + H+  (periplasm)
   Genes: WP_083906765.1

67. Glycerophosphodiester phosphodiesterase (Glycerophosphoglycerol) (GPDDA4pp), EC 3.1.4.46
   Glycerophosphoglycerol + H2O → Glycerol + Glycerol 3-phosphate + H+  (periplasm)

68. Phosphatidylglycerol phosphate phosphatase (periplasm, n-C14:0) (PGPP140pp)
   H2O + Phosphatidylglycerophosphate (ditetradecanoyl, n-C14:0) → Phosphatidylglycerol (ditetradecanoyl, n-C14:0) + Phosphate  (periplasm)
   Genes: WP_015495147.1

69. Phospholipase A2 (phosphatidylglycerol, n-C14:0) (periplasm) (PLIPA2G140pp)
   H2O + Phosphatidylglycerol (ditetradecanoyl, n-C14:0) → 1-Acyl-sn-glycero-3-phosphoglycerol (n-C14:0) + H+ + Tetradecanoate (n-C14:0)  (periplasm)

70. Lysophospholipase L1 (2-acylglycerophosphoglycerol, n-C14:0) (periplasm) (LPLIPAL1G140pp)
   1-Acyl-sn-glycero-3-phosphoglycerol (n-C14:0) + H2O → Glycerophosphoglycerol + H+ + Tetradecanoate (n-C14:0)  (periplasm)
   Genes: WP_083906765.1

71. Phosphatidylglycerol phosphate phosphatase (periplasm, n-C14:1) (PGPP141pp)
   H2O + Phosphatidylglycerophosphate (ditetradec-7-enoyl, n-C14:1) → Phosphatidylglycerol (ditetradec-7-enoyl, n-C14:1) + Phosphate  (periplasm)
   Genes: WP_015495147.1

72. Phospholipase A2 (phosphatidylglycerol, n-C14:1) (periplasm) (PLIPA2G141pp)
   H2O + Phosphatidylglycerol (ditetradec-7-enoyl, n-C14:1) → 1-Acyl-sn-glycero-3-phosphoglycerol (n-C14:1) + H+ + Tetradecenoate (n-C14:1)  (periplasm)

73. Lysophospholipase L1 (2-acylglycerophosphoglycerol, n-C14:1) (periplasm) (LPLIPAL1G141pp)
   1-Acyl-sn-glycero-3-phosphoglycerol (n-C14:1) + H2O → Glycerophosphoglycerol + H+ + Tetradecenoate (n-C14:1)  (periplasm)
   Genes: WP_083906765.1

74. Phosphatidylglycerol phosphate phosphatase (periplasm, n-C16:0) (PGPP160pp), EC 3.1.3.27
   H2O + Phosphatidylglycerophosphate (dihexadecanoyl, n-C16:0) → Phosphatidylglycerol (dihexadecanoyl, n-C16:0) + Phosphate  (periplasm)
   Genes: WP_015495147.1

75. Phospholipase A2 (phosphatidylglycerol, n-C16:0) (periplasm) (PLIPA2G160pp)
   H2O + Phosphatidylglycerol (dihexadecanoyl, n-C16:0) → 1-Acyl-sn-glycero-3-phosphoglycerol (n-C16:0) + H+ + Hexadecanoate (n-C16:0)  (periplasm)

76. Lysophospholipase L1 (2-acylglycerophosphoglycerol, n-C16:0) (periplasm) (LPLIPAL1G160pp)
   1-Acyl-sn-glycero-3-phosphoglycerol (n-C16:0) + H2O → Glycerophosphoglycerol + H+ + Hexadecanoate (n-C16:0)  (periplasm)
   Genes: WP_083906765.1

77. Phosphatidylglycerol phosphate phosphatase (periplasm, n-C16:1) (PGPP161pp), EC 3.1.3.27
   H2O + Phosphatidylglycerophosphate (dihexadec-9-enoyl, n-C16:1) → Phosphatidylglycerol (dihexadec-9-enoyl, n-C16:1) + Phosphate  (periplasm)
   Genes: WP_015495147.1

78. Phospholipase A2 (phosphatidylglycerol, n-C16:1) (periplasm) (PLIPA2G161pp)
   H2O + Phosphatidylglycerol (dihexadec-9-enoyl, n-C16:1) → 1-Acyl-sn-glycero-3-phosphoglycerol (n-C16:1) + H+ + Hexadecenoate (n-C16:1)  (periplasm)

79. Lysophospholipase L1 (2-acylglycerophosphoglycerol, n-C16:1) (periplasm) (LPLIPAL1G161pp)
   1-Acyl-sn-glycero-3-phosphoglycerol (n-C16:1) + H2O → Glycerophosphoglycerol + H+ + Hexadecenoate (n-C16:1)  (periplasm)
   Genes: WP_083906765.1

80. Phosphatidylglycerol phosphate phosphatase (periplasm, n-C18:0) (PGPP180pp), EC 3.1.3.27
   H2O + Phosphatidylglycerophosphate (dioctadecanoyl, n-C18:0) → Phosphatidylglycerol (dioctadecanoyl, n-C18:0) + Phosphate  (periplasm)
   Genes: WP_015495147.1

81. Phospholipase A2 (phosphatidylglycerol, n-C18:0) (periplasm) (PLIPA2G180pp)
   H2O + Phosphatidylglycerol (dioctadecanoyl, n-C18:0) → 1-Acyl-sn-glycero-3-phosphoglycerol (n-C18:0) + H+ + Octadecanoate (n-C18:0)  (periplasm)

82. Lysophospholipase L1 (2-acylglycerophosphoglycerol, n-C18:0) (periplasm) (LPLIPAL1G180pp)
   1-Acyl-sn-glycero-3-phosphoglycerol (n-C18:0) + H2O → Glycerophosphoglycerol + H+ + Octadecanoate (n-C18:0)  (periplasm)
   Genes: WP_083906765.1

83. Phosphatidylglycerol phosphate phosphatase (periplasm, n-C18:1) (PGPP181pp), EC 3.1.3.27
   H2O + Phosphatidylglycerophosphate (dioctadec-11-enoyl, n-C18:1) → Phosphatidylglycerol (dioctadec-11-enoyl, n-C18:1) + Phosphate  (periplasm)
   Genes: WP_015495147.1

84. Phospholipase A2 (phosphatidylglycerol, n-C18:1) (periplasm) (PLIPA2G181pp)
   H2O + Phosphatidylglycerol (dioctadec-11-enoyl, n-C18:1) → 1-Acyl-sn-glycero-3-phosphoglycerol (n-C18:1) + H+ + Octadecenoate (n-C18:1)  (periplasm)

85. Lysophospholipase L1 (2-acylglycerophosphoglycerol, n-C18:1) (periplasm) (LPLIPAL1G181pp)
   1-Acyl-sn-glycero-3-phosphoglycerol (n-C18:1) + H2O → Glycerophosphoglycerol + H+ + Octadecenoate (n-C18:1)  (periplasm)
   Genes: WP_083906765.1

86. Phospholipase A1 (phosphatidylethanolamine, n-C12:0) (periplasm) (PLIPA1E120pp)
   H2O + Phosphatidylethanolamine (didodecanoyl, n-C12:0) → 2-Acyl-sn-glycero-3-phosphoethanolamine (n-C12:0) + Dodecanoate (n-C12:0) + H+  (periplasm)

87. Phospholipase A1 (phosphatidylethanolamine, n-C14:0) (periplasm) (PLIPA1E140pp)
   H2O + Phosphatidylethanolamine (ditetradecanoyl, n-C14:0) → 2-Acyl-sn-glycero-3-phosphoethanolamine (n-C14:0) + H+ + Tetradecanoate (n-C14:0)  (periplasm)

88. Phospholipase A1 (phosphatidylethanolamine, n-C14:1) (periplasm) (PLIPA1E141pp)
   H2O + Phosphatidylethanolamine (ditetradec-7-enoyl, n-C14:1) → 2-Acyl-sn-glycero-3-phosphoethanolamine (n-C14:1) + H+ + Tetradecenoate (n-C14:1)  (periplasm)

89. Phospholipase A1 (phosphatidylethanolamine, n-C16:0) (periplasm) (PLIPA1E160pp), EC 3.1.1.32
   H2O + Phosphatidylethanolamine (dihexadecanoyl, n-C16:0) → 2-Acyl-sn-glycero-3-phosphoethanolamine (n-C16:0) + H+ + Hexadecanoate (n-C16:0)  (periplasm)

90. Phospholipase A1 (phosphatidylethanolamine, n-C16:1) (periplasm) (PLIPA1E161pp)
   H2O + Phosphatidylethanolamine (dihexadec-9enoyl, n-C16:1) → 2-Acyl-sn-glycero-3-phosphoethanolamine (n-C16:1) + H+ + Hexadecenoate (n-C16:1)  (periplasm)

91. Phospholipase A1 (phosphatidylethanolamine, n-C18:0) (periplasm) (PLIPA1E180pp), EC 3.1.1.32
   H2O + Phosphatidylethanolamine (dioctadecanoyl, n-C18:0) → 2-Acyl-sn-glycero-3-phosphoethanolamine (n-C18:0) + H+ + Octadecanoate (n-C18:0)  (periplasm)

92. Phospholipase A1 (phosphatidylethanolamine, n-C18:1) (periplasm) (PLIPA1E181pp)
   H2O + Phosphatidylethanolamine (dioctadec-11-enoyl, n-C18:1) → 2-Acyl-sn-glycero-3-phosphoethanolamine (n-C18:1) + H+ + Octadecenoate (n-C18:1)  (periplasm)

93. Phospholipase A2 (phosphatidate, n-C14:0) (periplasm) (PLIPA2A140pp), EC 3.1.1.4
   H2O + 1,2-ditetradecanoyl-sn-glycerol 3-phosphate → 1-tetradecanoyl-sn-glycerol 3-phosphate + H+ + Tetradecanoate (n-C14:0)  (periplasm)

94. Lysophospholipase L1 (2-acylglycerophosphotidate, n-C14:0) (periplasm) (LPLIPAL1A140pp), EC 3.1.1.5
   1-tetradecanoyl-sn-glycerol 3-phosphate + H2O → Glycerol 3-phosphate + H+ + Tetradecanoate (n-C14:0)  (periplasm)
   Genes: WP_083906765.1

95. Phospholipase A2 (phosphatidate, n-C14:1) (periplasm) (PLIPA2A141pp), EC 3.1.1.4
   H2O + 1,2-ditetradec-7-enoyl-sn-glycerol 3-phosphate → 1-tetradec-7-enoyl-sn-glycerol 3-phosphate + H+ + Tetradecenoate (n-C14:1)  (periplasm)

96. Lysophospholipase L1 (2-acylglycerophosphotidate, n-C14:1) (periplasm) (LPLIPAL1A141pp), EC 3.1.1.5
   1-tetradec-7-enoyl-sn-glycerol 3-phosphate + H2O → Glycerol 3-phosphate + H+ + Tetradecenoate (n-C14:1)  (periplasm)
   Genes: WP_083906765.1

97. Phospholipase A2 (phosphatidate, n-C16:0) (periplasm) (PLIPA2A160pp), EC 3.1.1.4
   H2O + 1,2-dihexadecanoyl-sn-glycerol 3-phosphate → 1-hexadecanoyl-sn-glycerol 3-phosphate + H+ + Hexadecanoate (n-C16:0)  (periplasm)

98. Lysophospholipase L1 (2-acylglycerophosphotidate, n-C16:0) (periplasm) (LPLIPAL1A160pp), EC 3.1.1.5
   1-hexadecanoyl-sn-glycerol 3-phosphate + H2O → Glycerol 3-phosphate + H+ + Hexadecanoate (n-C16:0)  (periplasm)
   Genes: WP_083906765.1

99. Phospholipase A2 (phosphatidate, n-C16:1) (periplasm) (PLIPA2A161pp)
   H2O + 1,2-dihexadec-9-enoyl-sn-glycerol 3-phosphate → 1-hexadec-9-enoyl-sn-glycerol 3-phosphate + H+ + Hexadecenoate (n-C16:1)  (periplasm)

100. Lysophospholipase L1 (2-acylglycerophosphotidate, n-C16:1) (periplasm) (LPLIPAL1A161pp)
   1-hexadec-9-enoyl-sn-glycerol 3-phosphate + H2O → Glycerol 3-phosphate + H+ + Hexadecenoate (n-C16:1)  (periplasm)
   Genes: WP_083906765.1

101. Phospholipase A2 (phosphatidate, n-C18:0) (periplasm) (PLIPA2A180pp), EC 3.1.1.4
   H2O + 1,2-dioctadecanoyl-sn-glycerol 3-phosphate → 1-octadecanoyl-sn-glycerol 3-phosphate + H+ + Octadecanoate (n-C18:0)  (periplasm)

102. Lysophospholipase L1 (2-acylglycerophosphotidate, n-C18:0) (periplasm) (LPLIPAL1A180pp), EC 3.1.1.5
   1-octadecanoyl-sn-glycerol 3-phosphate + H2O → Glycerol 3-phosphate + H+ + Octadecanoate (n-C18:0)  (periplasm)
   Genes: WP_083906765.1

103. Phospholipase A2 (phosphatidate, n-C18:1) (periplasm) (PLIPA2A181pp)
   H2O + 1,2-dioctadec-11-enoyl-sn-glycerol 3-phosphate → 1-octadec-11-enoyl-sn-glycerol 3-phosphate + H+ + Octadecenoate (n-C18:1)  (periplasm)

104. Lysophospholipase L1 (2-acylglycerophosphotidate, n-C18:1) (periplasm) (LPLIPAL1A181pp)
   1-octadec-11-enoyl-sn-glycerol 3-phosphate + H2O → Glycerol 3-phosphate + H+ + Octadecenoate (n-C18:1)  (periplasm)
   Genes: WP_083906765.1